Organism: Punica granatum
Source: MapMan bin assignment (PLAZA 5.0)

Genes assigned to this bin (3):
- PGR031G0628
- PGR031G0891
- PGR042G3017

MapMan bin: Lipid metabolism > phytosterol biosynthesis > plant sterol pathway > sterol C-24 methyltransferase
Identifier: 5.5.1.1
Parent bin: Lipid metabolism > phytosterol biosynthesis > plant sterol pathway
